Mismatch repair - Macaca fascicularis (crab-eating macaque)
KEGG pathway mcf03430
Organism: Macaca fascicularis (crab-eating macaque) (Eukaryotes > Animals > Mammals > Primates)
Derived from the reference map by orthology, which does not show that the pathway is active here.
Class: Genetic Information Processing > Replication and repair

DNA mismatch repair (MMR) is a highly conserved biological pathway that plays a key role in maintaining genomic stability. MMR corrects DNA mismatches generated during DNA replication, thereby preventing mutations from becoming permanent in dividing cells. MMR also suppresses homologous recombination and was recently shown to play a role in DNA damage signaling. Defects in MMR are associated with genome-wide instability, predisposition to certain types of cancer including HNPCC, resistance to certain chemotherapeutic agents, and abnormalities in meiosis and sterility in mammalian systems. The Escherichia coli MMR pathway has been extensively studied and is well characterized. In E. coli, the mismatch-activated MutS-MutL-ATP complex licenses MutH to incise the nearest unmethylated GATC sequence. UvrD and an exonuclease generate a gap. This gap is filled by pol III and DNA ligase. The GATC sites are then methylated by Dam. Several human MMR proteins have been identified based on their homology to E. coli MMR proteins. These include human homologs of MutS and MutL. Although E. coli MutS and MutL proteins are homodimers, human MutS and MutL homologs are heterodimers. The role of hemimethylated dGATC sites as a signal for strand discrimination is not conserved from E. coli to human. Human MMR is presumed to be nick-directed in vivo, and is thought to discriminate daughter and template strands using a strand-specific nick.

Genes
* 102124147: DNA polymerase delta catalytic subunit isoform X2 [K02327; EC 2.7.7.7]
* POLD2 (101926724): DNA polymerase delta subunit 2 isoform X1 [K02328]
* SSBP1 (102146146): single-stranded DNA-binding protein, mitochondrial isoform X2 [K03111]
* POLD3 (101866718): DNA polymerase delta subunit 3 isoform X1 [K03504]
* POLD4 (102135457): DNA polymerase delta subunit 4 isoform X1 [K03505]
* PCNA (102124021): proliferating cell nuclear antigen [K04802]
* RPA1 (101866286): replication protein A 70 kDa DNA-binding subunit isoform X1 [K07466]
* 102142085: replication protein A 70 kDa DNA-binding subunit-like [K07466]
* MLH1 (102132986): DNA mismatch repair protein Mlh1 isoform X1 [K08734]
* MSH2 (101867487): DNA mismatch repair protein Msh2 [K08735]
* MSH3 (102136760): DNA mismatch repair protein Msh3 isoform X1 [K08736]
* MSH6 (102143419): DNA mismatch repair protein Msh6 isoform X1 [K08737]
* MLH3 (102135598): DNA mismatch repair protein MLH3 [K08739]
* RPA2 (102145109): replication protein A 32 kDa subunit isoform X2 [K10739]
* RPA3 (102130327): replication protein A 14 kDa subunit isoform X2 [K10740]
* 102145137: replication protein A 14 kDa subunit-like [K10740]
* RPA4 (135969155): replication protein A 30 kDa subunit [K10741]
* EXO1 (102115791): exonuclease 1 isoform X1 [K10746; EC 3.1.-.-]
* LIG1 (101864859): DNA ligase 1 isoform X1 [K10747; EC 6.5.1.1, 6.5.1.6, 6.5.1.7]
* RFC1 (101866027): replication factor C subunit 1 isoform X1 [K10754]
* RFC2 (102115979): replication factor C subunit 2 isoform X1 [K10755]
* RFC4 (102127056): replication factor C subunit 4 isoform X2 [K10755]
* RFC3 (101865965): replication factor C subunit 3 isoform X1 [K10756]
* RFC5 (101926800): replication factor C subunit 5 [K10756]
* PMS2 (102123893): DNA mismatch repair protein PMS2 [K10858]
